Monobactam biosynthesis - Cynara cardunculus var. scolymus (artichoke)
KEGG pathway ccav00261
Organism: Cynara cardunculus var. scolymus (artichoke) (Eukaryotes > Plants > Eudicots > Daisy family)
Projected from a reference pathway through KEGG orthologs, so not all of it need apply to this organism.
Class: Metabolism > Biosynthesis of other secondary metabolites

Monobactams are beta-lactam antibiotics containing a monocyclic beta-lactam nucleus, which is structurally different from penicillin and cephalosporin core structures with another fused ring. This diagram shows biosynthesis of nocardicin A, a naturally occurring monobactam, via the pentapeptide formed by condensation of L-4-hydroxyphenylglycine (L-pHPG), L-arginine and L-serine. Other naturally occurring monobactams are also shown but the biosynthetic pathway is not yet fully characterized. Sulfazecin and other 3-aminomonobactamic acid derivatives are derived from serine or threonine, and tabtoxinine-beta-lactam is a phytotoxin. Aztreonam, a synthetic monobactam originally isolated as SQ 26,180 from Chromobacterium violaceum, is the first clinically used monobactam.

Reactions:
  L-Aspartate => 4-Phospho-L-aspartate. ATP + L-Aspartate <=> ADP + 4-Phospho-L-aspartate (R00480, EC 2.7.2.4). Catalysed by aspartate kinase: 112504015, 112504016, 112515261; bifunctional aspartokinase / homoserine dehydrogenase 1: LOC112509357 (112509357), LOC112516756 (112516756).
  Sulfate => Adenylyl sulfate. ATP + Sulfate <=> Diphosphate + Adenylyl sulfate (R00529, EC 2.7.7.4). Catalysed by 3'-phosphoadenosine 5'-phosphosulfate synthase: 112504191, 112516698.
  Pyruvate + L-Aspartate 4-semialdehyde => (2S,4S)-4-Hydroxy-2,3,4,5-tetrahydrodipicolinate. L-Aspartate 4-semialdehyde + Pyruvate <=> (2S,4S)-4-Hydroxy-2,3,4,5-tetrahydrodipicolinate + H2O (R10147, EC 4.3.3.7). Catalysed by 4-hydroxy-tetrahydrodipicolinate synthase: 112526331, 112522479.
  (2S,4S)-4-Hydroxy-2,3,4,5-tetrahydrodipicolinate => 2,3,4,5-Tetrahydrodipicolinate. 2,3,4,5-Tetrahydrodipicolinate + NAD+ + H2O <=> (2S,4S)-4-Hydroxy-2,3,4,5-tetrahydrodipicolinate + NADH + H+ (R04198, EC 1.17.1.8). Catalysed by 4-hydroxy-tetrahydrodipicolinate reductase: LOC112509693 (112509693).
  (2S,4S)-4-Hydroxy-2,3,4,5-tetrahydrodipicolinate => 2,3,4,5-Tetrahydrodipicolinate. 2,3,4,5-Tetrahydrodipicolinate + NADP+ + H2O <=> (2S,4S)-4-Hydroxy-2,3,4,5-tetrahydrodipicolinate + NADPH + H+ (R04199, EC 1.17.1.8). Catalysed by 4-hydroxy-tetrahydrodipicolinate reductase: LOC112509693.

Other genes on the map:
  112512717: uncharacterized protein LOC112512717 [K00133; EC 1.2.1.11]
